Organism: Xenopus tropicalis

Inferred computationally, by protein orthology, from the curated human pathway; names of forms and residue numbers follow that pathway's proteins.

Steps in order:

Reaction 1: MPI isomerises Fru6P to Man6P
Equation: Fru(6)P => Man6P
Compartment: cytosol
Catalysed by: MPI, mannose-6-phosphate isomerase activity (EC 5.3.1.8)
Where:
  Fru(6)P = beta-D-fructofuranose 6-phosphate(2-)
  Man6P = D-mannopyranose 6-phosphate(2-)
Evidence (PubMed): 10980531, 8307007
Follows, from another pathway: GPI dimer isomerizes G6P
Leads to: step 3

Reaction 2: HK1 phosphorylates Mannose to Man6P
Equation: ATP + Man => ADP + H+ + Man6P
Compartment: cytosol
Catalysed by: HK1, mannokinase activity (EC 2.7.1.7)
Where:
  Man = D-mannopyranose
Evidence (PubMed): 13681085, 14191428
Follows, from another pathway: SLC5A10 cotransports Na+ with Man, Fru from extracellular region to cytosol
Leads to: step 3

Reaction 3: PMM1,2 isomerise Man6P to Man1P
Equation: Man6P => Man1P
Compartment: cytosol
Catalysed by: PMM1,2, phosphomannomutase activity (EC 5.4.2.8)
Where:
  Man1P = alpha-D-mannose 1-phosphate(2-)
  PMM1,2 = any of PMM1, PMM2
Evidence (PubMed): 16540464, 9070917, 9140401, 9119384
Leads to: step 4

Reaction 4: GMPPB converts Mannose-1-phosphate to GDP-Mannose
Equation: Man1P + GTP + H+ => PPi + GDP-Man
Compartment: cytosol
Catalysed by: GMPP, mannose-1-phosphate guanylyltransferase (GTP) activity (active unit: GMPPB) (EC 2.7.7.13)
Activators (+): GTP
Negative regulators: GDP-Man
Where:
  GDP-Man = GDP-alpha-D-mannose(2-)
  GMPP = complex of 8 GMPPB, 4 GMPPA
Evidence (PubMed): 33986552, 11082198, 24035193, 5946626

Genes (6): gmppa, gmppb, hk1, mpi, pmm1, pmm2

Pathway: Synthesis of GDP-mannose
Reactome R-XTR-446205; GO: GDP-mannose biosynthetic process (GO:0009298)

Parent pathway: Synthesis of substrates in N-glycan biosythesis